UMP biosynthesis via de novo pathway in Brumicola nitratireducens FR1064

Class: Pyrimidine metabolism. Proteins placed by automatic annotation (unreviewed entries).

Sub-pathway: (S)-dihydroorotate from bicarbonate
Step 1 of 3: carbamoyl-phosphate synthase (glutamine-hydrolyzing) (EC 6.3.5.5); glutaminase (EC 3.5.1.2). Genes: carA (GNIT_2167, G4QHP3)
  hydrogencarbonate + L-glutamine + 2 ATP + H2O = carbamoyl phosphate + L-glutamate + 2 ADP + phosphate + 2 H(+) [RHEA:18633]
  L-glutamine + H2O = L-glutamate + NH4(+) [RHEA:15889]
Step 1 of 3: carbamoyl-phosphate synthase (glutamine-hydrolyzing) (EC 6.3.5.5); carbamoyl-phosphate synthase (ammonia) (EC 6.3.4.16). Genes: carB (GNIT_2166, G4QHP2)
  hydrogencarbonate + L-glutamine + 2 ATP + H2O = carbamoyl phosphate + L-glutamate + 2 ADP + phosphate + 2 H(+) [RHEA:18633]
  hydrogencarbonate + NH4(+) + 2 ATP = carbamoyl phosphate + 2 ADP + phosphate + 2 H(+) [RHEA:18029]
Step 2 of 3: aspartate carbamoyltransferase (EC 2.1.3.2). Genes: pyrB (GNIT_0438, G4QFG7)
  carbamoyl phosphate + L-aspartate = N-carbamoyl-L-aspartate + phosphate + H(+) [RHEA:20013]
Step 3 of 3: dihydroorotase (EC 3.5.2.3). Genes: pyrC (GNIT_3064, G4QIK4)
  (S)-dihydroorotate + H2O = N-carbamoyl-L-aspartate + H(+) [RHEA:24296]

Sub-pathway: orotate from (S)-dihydroorotate (quinone route)
Step 1 of 1: dihydroorotate dehydrogenase (quinone) (EC 1.3.5.2). Genes: pyrD (GNIT_1880, G4QHK3)
  (S)-dihydroorotate + a quinone = orotate + a quinol [RHEA:30187]

Sub-pathway: UMP from orotate
Step 1 of 2: orotate phosphoribosyltransferase (EC 2.4.2.10). Genes: pyrE (GNIT_3605, G4QNZ1)
  orotidine 5'-phosphate + diphosphate = orotate + 5-phospho-alpha-D-ribose 1-diphosphate [RHEA:10380]
Step 2 of 2: orotidine-5'-phosphate decarboxylase (EC 4.1.1.23). Genes: pyrF (GNIT_1784, G4QGV2)
  orotidine 5'-phosphate + H(+) = UMP + CO2 [RHEA:11596]
